Organism: Niastella yeongjuensis. Proteins placed by automatic annotation (unreviewed entries).

Sub-pathway: 2-hydroxy-3-oxobutyl phosphate from D-ribulose 5-phosphate
Step 1 of 1: 3,4-dihydroxy-2-butanone-4-phosphate synthase (EC 4.1.99.12); GTP cyclohydrolase II (EC 3.5.4.25). Genes: ribBA (A4H97_25895, A0A1V9F107)
  D-ribulose 5-phosphate = (2S)-2-hydroxy-3-oxobutyl phosphate + formate + H(+) [RHEA:18457]
  GTP + 4 H2O = 2,5-diamino-6-hydroxy-4-(5-phosphoribosylamino)-pyrimidine + formate + 2 phosphate + 3 H(+) [RHEA:23704]

Sub-pathway: 5-amino-6-(D-ribitylamino)uracil from GTP
Step 2 of 4: diaminohydroxyphosphoribosylaminopyrimidine deaminase (EC 3.5.4.26); 5-amino-6-(5-phosphoribosylamino)uracil reductase (EC 1.1.1.193). Genes: A4H97_26930 (A0A1V9F0G8)
  2,5-diamino-6-hydroxy-4-(5-phosphoribosylamino)-pyrimidine + H2O + H(+) = 5-amino-6-(5-phospho-D-ribosylamino)uracil + NH4(+) [RHEA:21868]
  5-amino-6-(5-phospho-D-ribitylamino)uracil + NADP(+) = 5-amino-6-(5-phospho-D-ribosylamino)uracil + NADPH + H(+) [RHEA:17845]

Sub-pathway: riboflavin from 2-hydroxy-3-oxobutyl phosphate and 5-amino-6-(D-ribitylamino)uracil
Step 1 of 2: 6,7-dimethyl-8-ribityllumazine synthase (EC 2.5.1.78). Genes: ribH (A4H97_14910, A0A1V9E4U8)
  (2S)-2-hydroxy-3-oxobutyl phosphate + 5-amino-6-(D-ribitylamino)uracil = 6,7-dimethyl-8-(1-D-ribityl)lumazine + phosphate + 2 H2O + H(+) [RHEA:26152]

Pathway: riboflavin biosynthesis (cofactor biosynthesis) in Niastella yeongjuensis.
